One subsystem of 9691 (GEMsforTrophicLevels), a genome-scale metabolic model of Panthera pardus: 59 reactions and 44 genes.

1. HMR_8545, EC 1.13.11.-
   arachidonate + O2 -> 12(R)-HPETE  (cytosol)
   Genes: ALOX12B

2. HMR_8546
   (13E)-11alpha-hydroxy-9,15-dioxoprost-13-enoate + H+ + NADPH <-> NADP+ + prostaglandin E1  (cytosol)
   Genes: LOC109254998 or CBR3 or ENSPPRG00000009207 or LOC109249757 or LOC109249756 or LOC109249758 or ENSPPRG00000010592 or ENSPPRG00000010621

3. HMR_8547
   H2O + leukotriene C4 <-> glycine + leukotriene F4  (cytosol)

4. HMR_8552
   H2O + LTD4 <-> glycine + leukotriene E4  (cytosol)

5. HMR_8549
   H2O + leukotriene F4 <-> glutamate + leukotriene E4  (cytosol)

6. HMR_8550, EC 4.4.1.20
   GSH + leukotriene A4 -> leukotriene C4  (endoplasmic reticulum)
   Genes: LTC4S

7. HMR_8548, EC 2.3.2.2
   H2O + leukotriene C4 <-> glutamate + LTD4  (endoplasmic reticulum)
   Genes: GGT6 or GGT1 or GGT7 or GGT5

8. HMR_8554, EC 1.14.14.1
   arachidonate + H+ + NADPH + O2 -> 12-hydroxy-arachidonate + H2O + NADP+  (endoplasmic reticulum)
   Genes: CYP2F1

9. HMR_8555, EC 1.14.14.1
   arachidonate + H+ + NADPH + O2 -> 18-hydroxy-arachidonate + H2O + NADP+  (endoplasmic reticulum)
   Genes: CYP4F140

10. HMR_8557, EC 1.14.99.1
   arachidonate + H+ + NADPH + 2 O2 -> H2O + NADP+ + prostaglandin H2  (cytosol)
   Genes: PTGS2 or PTGS1

11. HMR_8558, EC 1.14.99.1
   arachidonate + H+ + NADPH + 2 O2 -> H2O + NADP+ + prostaglandin H2  (endoplasmic reticulum)
   Genes: PTGS2 or PTGS1

12. HMR_8559, EC 5.3.99.2
   prostaglandin D2 <-> prostaglandin H2  (endoplasmic reticulum)
   Genes: PTGDS or HPGDS

13. HMR_8560, EC 5.3.99.3
   prostaglandin E2 <-> prostaglandin H2  (endoplasmic reticulum)
   Genes: PTGES2 or PTGES or PTGES3

14. HMR_8561
   20-OH-LTB4 + O2 -> 20-COOH-LTB4 + H+ + H2O  (endoplasmic reticulum)

15. Cytochrome P450 Leukotriene B4
   20-OH-LTB4 + NADPH + 1.5 O2 -> 20-COOH-LTB4 + 2 H2O + NADP+  (endoplasmic reticulum)
   Evidence: PMID 11160764, 2172735, 3001504

16. Phosphatidate Phosphatase, EC 3.1.3.4
   H2O + 1-lyso-2-arachidonoyl-phosphatidate <-> Pi + 2-arachidonoylglycerol  (Golgi apparatus)
   Genes: PLPP3
   Evidence: PMID 11641243

17. Phosphatidate Phosphatase, EC 3.1.3.4
   H2O + 1-lyso-2-arachidonoyl-phosphatidate <-> Pi + 2-arachidonoylglycerol  (endoplasmic reticulum)
   Genes: PLPP3
   Evidence: PMID 11641243

18. Prostaglandin-Endoperoxide Synthase, EC 1.14.99.1
   O2 + 2-arachidonoylglycerol -> 12-hydroperoxyeicosatetraenoate-glyceryl-ester  (endoplasmic reticulum)
   Genes: PTGS2 or PTGS1
   Evidence: PMID 12244105

19. RE2078
   prostaglandin E2 <-> H2O + prostaglandin A2  (mitochondria)
   Evidence: PMID 10200320, 234423

20. Glutathione Transferase, EC 2.5.1.18
   GSH + prostaglandin A2 <-> S-(PGA2)-glutathione  (mitochondria)
   Genes: GSTZ1 or MGST1 or GSTK1
   Evidence: PMID 9755286

21. Long-Chain-Fatty-Acid- Coenzyme A Ligase, EC 6.2.1.3
   6,7-dihydro-5-oxo-12-epi-LTB4 + ATP + CoA <-> 5-oxo-12(R)-hydroxy-eicosa-(8E,10E,14Z)-trienoyl-CoA + AMP + PPi  (mitochondria)
   Genes: ACSL5 or ACSL6 or ACSL3 or ACSL4 or ACSL1
   Evidence: PMID 9784915

22. Long-Chain-Fatty-Acid- Coenzyme A Ligase, EC 6.2.1.3
   6,7-dihydro-5-oxo-12-epi-LTB4 + ATP + CoA <-> 5-oxo-12(R)-hydroxy-eicosa-(8E,10E,14Z)-trienoyl-CoA + AMP + PPi  (endoplasmic reticulum)
   Genes: SLC27A2 or ACSL5 or ACSL6 or ACSL3 or ACSL4 or ACSL1
   Evidence: PMID 9784915

23. Long-Chain-Fatty-Acid- Coenzyme A Ligase, EC 6.2.1.3
   6,7-dihydro-5-oxo-12-epi-LTB4 + ATP + CoA <-> 5-oxo-12(R)-hydroxy-eicosa-(8E,10E,14Z)-trienoyl-CoA + AMP + PPi  (peroxisome)
   Genes: SLC27A2 or ACSL5 or ACSL6 or ACSL3 or ACSL4 or ACSL1
   Evidence: PMID 9784915

24. 3-Hydroxyacyl Coenzyme A Dehydrogenase, EC 1.1.1.35
   NAD+ + 3(S),12(R)-dihydroxy-5-oxo-eicosa-(8E,10E,14Z)-trienoyl-CoA <-> H+ + NADH + 3,5-dioxo-12(R)-hydroxy-eicosa-(8E,10E,14Z)-trienoyl-CoA  (cytosol)
   Genes: HSD17B10 or ENSPPRG00000023635
   Evidence: PMID 7649996

25. Palmitoyl Coenzyme A Hydrolase, EC 3.1.2.2
   H2O + 3-oxo-10(R)-hydroxy-octadeca-(6E,8E,12Z)-trienoyl-CoA <-> 3-oxo-10(R)-hydroxy-octadeca-(6E,8E,12Z)-trienoate + CoA + H+  (cytosol)
   Genes: LOC109270058 or LOC109253800 or ACOT6
   Evidence: PMID 11673457

26. 3-Hydroxyacyl Coenzyme A Dehydrogenase, EC 1.1.1.35
   NAD+ + 3(S),12(S)-dihydroxy-5-oxo-eicosa-(8E,10E,14Z)-trienoyl-CoA <-> H+ + NADH + 3,5-dioxo-12(S)-hydroxy-eicosa-(8E,10E,14Z)-trienoyl-CoA  (cytosol)
   Genes: HSD17B10 or ENSPPRG00000023635
   Evidence: PMID 7649996

27. Palmitoyl Coenzyme A Hydrolase, EC 3.1.2.2
   H2O + 3-oxo-10(S)-hydroxy-octadeca-(6E,8E,12Z)-trienoyl-CoA <-> 3-oxo-10(S)-hydroxy-octadeca-(6E,8E,12Z)-trienoate + CoA + H+  (cytosol)
   Genes: LOC109270058 or LOC109253800 or ACOT6
   Evidence: PMID 11673457

28. RE3421, EC 1.5.1.29
   prostaglandin J2 <-> delta-12-prostaglandin J2  (mitochondria)
   Evidence: PMID 11786541, 8521498

29. Glutathione Transferase, EC 2.5.1.18
   GSH + delta-12-prostaglandin J2 <-> S-(9-deoxy-delta9,12-PGD2)-glutathione  (mitochondria)
   Genes: GSTZ1 or MGST1 or GSTK1
   Evidence: PMID 9755286

30. RE3421
   prostaglandin J2 <-> delta-12-prostaglandin J2  (endoplasmic reticulum)
   Evidence: PMID 11786541, 8521498

31. Glutathione Transferase, EC 2.5.1.18
   delta-12-prostaglandin J2 + GSH <-> S-(9-deoxy-delta9,12-PGD2)-glutathione  (endoplasmic reticulum)
   Genes: MGST2 or MGST3 or MGST1
   Evidence: PMID 9755286

32. Leukotriene-B4 20-Monooxygenase, EC 1.14.13.30
   10,11-dihydro-12-epi-LTB4 + H+ + NADPH + O2 -> 20-OH-10,11-dihydro-LTB4 + H2O + NADP+  (cytosol)
   Evidence: PMID 8244977, 9862787

33. Leukotriene-B4 20-Monooxygenase, EC 1.14.13.30
   H+ + NADPH + O2 + 10,11-dihydro-12-epi-LTB4 -> 20-OH-10,11-dihydro-LTB4 + H2O + NADP+  (endoplasmic reticulum)
   Genes: CYP4F3 or CYP4F22
   Evidence: PMID 8244977, 9862787

34. Palmitoyl Coenzyme A Hydrolase, EC 3.1.2.2
   H2O + 3(S),10(R)-OH-octadeca-6-trans-4,12-cis-trienoyl-CoA <-> CoA + H+ + 3(S),10(R)-OH-octadeca-6-trans-4,12-cis-trienoate  (cytosol)
   Genes: LOC109270058 or LOC109253800 or ACOT6
   Evidence: PMID 11673457

35. Long-Chain-Fatty-Acid- Coenzyme A Ligase, EC 6.2.1.3
   10,11-dihydro-12-epi-LTB4 + ATP + CoA <-> 10,11-dihydro-LTB4-CoA + AMP + PPi  (mitochondria)
   Genes: ACSL5 or ACSL6 or ACSL3 or ACSL4 or ACSL1
   Evidence: PMID 9784915

36. Long-Chain-Fatty-Acid- Coenzyme A Ligase, EC 6.2.1.3
   ATP + CoA + 10,11-dihydro-12-epi-LTB4 <-> 10,11-dihydro-LTB4-CoA + AMP + PPi  (endoplasmic reticulum)
   Genes: SLC27A2 or ACSL5 or ACSL6 or ACSL3 or ACSL4 or ACSL1
   Evidence: PMID 9784915

37. Long-Chain-Fatty-Acid- Coenzyme A Ligase, EC 6.2.1.3
   10,11-dihydro-12-epi-LTB4 + ATP + CoA <-> 10,11-dihydro-LTB4-CoA + AMP + PPi  (peroxisome)
   Genes: SLC27A2 or ACSL5 or ACSL6 or ACSL3 or ACSL4 or ACSL1
   Evidence: PMID 9784915

38. 3-Hydroxyacyl Coenzyme A Dehydrogenase, EC 1.1.1.35
   NAD+ + 3(S),5(S),12(R)-trihydroxy-eicosa-8-trans-6,14-cis-trienoyl-CoA <-> H+ + NADH + 3-oxo-5(S),12(R)-dihydroxy-eicosa-8-trans-6,14-cis-trienoyl-CoA  (cytosol)
   Genes: HSD17B10 or ENSPPRG00000023635
   Evidence: PMID 11368003, 9862787

39. RE3449C
   3 arachidonate + 5 H+ + 5 O2- -> 3 9-peroxy-(5Z,7E,11Z,14Z)-eicosatetraenoate + 4 H2O  (cytosol)
   Evidence: PMID 2123555

40. RE3452C
   3 arachidonate + 5 H+ + 5 O2- -> 3 12-peroxy-(5Z,8Z,10E,14Z)-eicosatetraenoate + 4 H2O  (cytosol)
   Evidence: PMID 2123555

41. RE3455C
   4 arachidonate + 5 O2 -> 4 8-peroxy-(5Z,9E,11Z,14Z)-eicosatetraenoate + 2 H2O  (cytosol)
   Evidence: PMID 2123555

42. RE3458C
   3 arachidonate + 5 H+ + 5 O2- -> 3 11-peroxy-(5Z,8Z,12E,14Z)-eicosatetraenoate + 4 H2O  (cytosol)
   Evidence: PMID 2123555

43. RE3490, EC 3.1.2.2
   15(S)-HPETE <-> 15(S)-HEPE + H2O  (cytosol)
   Evidence: PMID 11034610

44. Arachidonate 5-Lipoxygenase, EC 1.13.11.34
   O2 + (18R)-HEPE -> H2O + 5,6-epoxy,(18R)-HEPE  (nucleus)
   Genes: ALOX5
   Evidence: PMID 11034610

45. Glutathione Transferase, EC 2.5.1.18
   GSH + 9-deoxy-delta12-PGD2 <-> S-(9-deoxy-delta12-PGD2)-glutathione  (mitochondria)
   Genes: GSTZ1 or MGST1 or GSTK1
   Evidence: PMID 9755286

46. Glutathione Transferase, EC 2.5.1.18
   GSH + prostaglandin J2 <-> S-(PGJ2)-glutathione  (mitochondria)
   Genes: GSTZ1 or MGST1 or GSTK1
   Evidence: PMID 9755286

47. Glutathione Transferase, EC 2.5.1.18
   GSH + prostaglandin J2 <-> S-(PGJ2)-glutathione  (endoplasmic reticulum)
   Genes: MGST2 or MGST3 or MGST1
   Evidence: PMID 9755286

48. RE3535, EC 1.13.11.34
   2 H+ + prostaglandin D2 <-> H2O + 9-deoxy-delta12-PGD2  (endoplasmic reticulum)
   Evidence: PMID 9755286

49. Glutathione Transferase, EC 2.5.1.18
   GSH + 9-deoxy-delta12-PGD2 <-> S-(9-deoxy-delta12-PGD2)-glutathione  (endoplasmic reticulum)
   Genes: MGST2 or MGST3 or MGST1
   Evidence: PMID 9755286

50. Glutathione Transferase, EC 2.5.1.18
   GSH + prostaglandin A2 <-> S-(PGA2)-glutathione  (endoplasmic reticulum)
   Genes: MGST2 or MGST3 or MGST1
   Evidence: PMID 9755286

51. Glutathione Transferase, EC 2.5.1.18
   GSH + prostaglandin A1 <-> S-(PGA1)-glutathione  (mitochondria)
   Genes: GSTZ1 or MGST1 or GSTK1
   Evidence: PMID 9755286

52. Glutathione Transferase, EC 2.5.1.18
   GSH + prostaglandin A1 <-> S-(PGA1)-glutathione  (endoplasmic reticulum)
   Genes: MGST2 or MGST3 or MGST1
   Evidence: PMID 9755286

53. Palmitoyl Coenzyme A Hydrolase, EC 3.1.2.2
   H2O + 18-CoA-18-oxo-dinor-LTB4 <-> CoA + H+ + omega-carboxy-trinor-LTB4  (cytosol)
   Genes: LOC109270058 or LOC109253800 or ACOT6
   Evidence: PMID 11673457

54. 3-Hydroxyacyl Coenzyme A Dehydrogenase, EC 1.1.1.35
   NAD+ + 20-CoA-20-oxo-18r-hydroxy-LTB4 <-> H+ + NADH + 18,20-dioxo-20-CoA-LTB4  (cytosol)
   Genes: HSD17B10 or ENSPPRG00000023635
   Evidence: PMID 12054595

55. Prostaglandin-E Synthase, EC 5.3.99.3
   prostaglandin H1 <-> prostaglandin E1  (nucleus)
   Genes: PTGES3
   Evidence: PMID 9115911, 9732298

56. Carbonyl Reductase (NADPH), EC 1.1.1.184
   H+ + NADPH + 12-oxo-20-carboxy-LTB4 <-> NADP+ + 12-oxo-10,11-dihydro-20-COOH-LTB4  (mitochondria)
   Genes: LOC109254998
   Evidence: PMID 8244977, 9862787

57. Carbonyl Reductase (NADPH), EC 1.1.1.184
   H+ + NADPH + 12-oxo-20-carboxy-LTB4 <-> NADP+ + 12-oxo-10,11-dihydro-20-COOH-LTB4  (peroxisome)
   Genes: LOC109254998
   Evidence: PMID 8244977, 9862787

58. Formation of 15-Keto-Prostaglandin F2A, EC 1.1.1.141, 1.1.1.196
   NAD+ + prostaglandin F2alpha <-> H+ + NADH + 15-Keto-Prostaglandin F2A  (cytosol)
   Genes: HPGD
   Evidence: PMID 21962087

59. Formation of Thromboxane B2
   H2O + thromboxane A2 <-> thromboxane B2  (cytosol)
   Evidence: PMID 21962087

Subsystem: Eicosanoid metabolism